Protein modification > phosphorylation > protein aspartate phosphatase superfamily > FCP phosphatase families > subcluster G phosphatase
Eragrostis curvula, MapMan bin assignment (PLAZA 5.0)

Identifier: 18.4.26.1.4
Parent bin: Protein modification > phosphorylation > protein aspartate phosphatase superfamily > FCP phosphatase families

Genes assigned to this bin (3):
- EJB05_16902
- EJB05_36844
- EJB05_36845
